# Biosynthesis of vancomycin group antibiotics - Mycobacterium orygis
KEGG pathway mory01055
Organism: Mycobacterium orygis (Prokaryotes > Bacteria > Actinomycetota > Mycobacterium)
Derived from the reference map by orthology, which does not show that the pathway is active here.
Only part of this genome's gene assignments is listed here.
Class: Metabolism > Metabolism of terpenoids and polyketides

## Reactions
- dTDP-glucose => dTDP-4-oxo-6-deoxy-D-glucose. dTDP-glucose <=> dTDP-4-oxo-6-deoxy-D-glucose + H2O (R06513, EC 4.2.1.46). Catalysed by dTDP-glucose 4,6-dehydratase: rfbB (MO_003622), MO_003935.
